Organism: Homo sapiens
Evidence: text mining, prediction, high-throughput screens or automatic expansion of pathway diagrams; not curated as such by hand

Text-mined or predicted regulation:
- FOS (Protein c-Fos) regulates transcription of [this gene product] [ENCODE-proximal, PAZAR, DoRothEA confidence D; PMID 20139302]
- Transcription factors without a cited paper, each regulates transcription of [this gene product]: CEBPZ, ZHX2 [ReMap, DoRothEA confidence D]; IRF3 [ARACNe-GTEx, ReMap, DoRothEA confidence C]; PBX3, SP1 [ENCODE-proximal]; SOX2, TFAP2C [PAZAR, DoRothEA confidence D]

Target: WBP1
Identifier: Q96G27
Protein name: WW domain-binding protein 1